Thiamine biosynthesis in Winkia neuii UMB0125

Genome GCF_002860645.2 (Actinomycetota); 1 of 11 orthologous groups present.

- ThiL, Thiamine monophosphate kinase (COG0611; EC 2.7.4.16): CYJ20_RS05935 (WP_053086207.1, 314 aa)
  thiamine phosphate + ATP = thiamine diphosphate + ADP
Not found in this genome: ThiC (COG0422), ThiD (COG0351), ThiS (COG2104), ThiE (COG0352), ThiI (COG0301), ThiG (COG2022), ThiH (COG1060), ThiM (COG2145), ThiN (COG1564), ThiR (COG1992)
